Organism: Brassica oleracea
Source: MapMan bin assignment (PLAZA 5.0)

Genes assigned to this bin (7):
BolC3t13909H, BolC8t50856H, BolC3t17514H, BolC4t28395H, BolC4t25376H, BolC3t13595H, BolC5t32846H

MapMan bin: RNA biosynthesis > DNA-dependent RNA polymerase (Pol) complexes > Pol I-V shared regulatory components > subunit 5
Identifier: 15.1.6.3
Parent bin: RNA biosynthesis > DNA-dependent RNA polymerase (Pol) complexes > Pol I-V shared regulatory components
